Pathway: Streptomycin biosynthesis - Zophobihabitans entericus
KEGG pathway orb00521
Organism: Zophobihabitans entericus (Prokaryotes > Bacteria > other Gammaproteobacteria > Zophobihabitans)
Genes are placed on KEGG's reference pathway by orthology. The organism may not use every step.
Class: Metabolism > Biosynthesis of other secondary metabolites

Reactions
D-Glucose 1-phosphate <=> D-Glucose 6-phosphate (R08639, EC 5.4.2.2). Catalysed by phosphoglucomutase: IPMB12_08885.
1D-myo-Inositol 3-phosphate => myo-Inositol. 1D-myo-Inositol 3-phosphate + H2O <=> myo-Inositol + Orthophosphate (R01187, EC 3.1.3.25). Catalysed by myo-inositol-1(or 4)-monophosphatase: suhB (IPMB12_00145).
